A KEGG organism pathway
Organism: Mammaliicoccus fleurettii (Prokaryotes > Bacteria > Bacilli > Mammaliicoccus)
Genes are placed on KEGG's reference pathway by orthology. The organism may not use every step.

[Genes]
* FOB90_11635: sialidase [K01186; EC 3.2.1.18]
* FOB90_10965: autolysin [K13714; EC 3.5.1.28, 3.2.1.96]

This pathway is Other glycan degradation - Mammaliicoccus fleurettii.
KEGG pathway sff00511
Class: Metabolism > Glycan biosynthesis and metabolism
